D-glycero-D-manno-heptose 7-phosphate biosynthesis in Parvibaculum lavamentivorans DS-1

Class: Carbohydrate biosynthesis. Proteins placed by automatic annotation (unreviewed entries).

Sub-pathway: D-glycero-alpha-D-manno-heptose 7-phosphate and D-glycero-beta-D-manno-heptose 7-phosphate from sedoheptulose 7-phosphate
Step 1 of 1: D-sedoheptulose-7-phosphate isomerase (EC 5.3.1.28). Genes: gmhA (Plav_1897, A7HUC9)
  2 D-sedoheptulose 7-phosphate = D-glycero-alpha-D-manno-heptose 7-phosphate + D-glycero-beta-D-manno-heptose 7-phosphate [RHEA:27489]
